# beta-Alanine metabolism - Staphylococcus cohnii
KEGG pathway scoh00410
Organism: Staphylococcus cohnii (Prokaryotes > Bacteria > Bacilli > Staphylococcus)
Projected from a reference pathway through KEGG orthologs, so not all of it need apply to this organism.
Only part of this genome's gene assignments is listed here.
Class: Metabolism > Metabolism of other amino acids

## Reactions
- 3-Aminopropanal => beta-Alanine. 3-Aminopropanal + NAD+ + H2O <=> beta-Alanine + NADH + H+ (R00904, EC 1.2.1.3). Catalysed by aldehyde dehydrogenase (NAD+): BZ166_02825, BZ166_05475.
- 4-Aminobutyraldehyde => 4-Aminobutanoate. 4-Aminobutyraldehyde + NAD+ + H2O <=> 4-Aminobutanoate + NADH + H+ (R02549, EC 1.2.1.3). Catalysed by aldehyde dehydrogenase (NAD+): BZ166_02825, BZ166_05475.
